Organism: Homo sapiens

Components:
- KITLG (Kit ligand, UniProt P21583)
- CAMK1 (Calcium/calmodulin-dependent protein kinase type 1, UniProt Q14012)

hu.MAP: huMAP3_00330.1
Evidence: machine learning method evidence used in automatic assertion (ECO:0008004)

Complex: Predicted complex CAMK1-KITLG
Complex Portal accession: CPX-14968